A KEGG organism pathway
Organism: Microbulbifer harenosus CGMCC 1.13584
Genes are placed on KEGG's reference pathway by orthology. The organism may not use every step.
Only part of this genome's gene assignments is listed here.

Reactions
  2-Oxoadipate => Glutaryl-CoA. 2-Oxoadipate + CoA + NAD+ <=> Glutaryl-CoA + CO2 + NADH + H+ (R01933, EC 1.2.1.-). Catalysed by dihydrolipoyl dehydrogenase: lpdA (ACONUD_09065).

The pathway described above: Tryptophan metabolism - Microbulbifer harenosus CGMCC 1.13584
KEGG pathway mhau00380
Class: Metabolism > Amino acid metabolism
